One subsystem of 1031753.3 (emmamglass/ProbioticsAndWomensHealth), a genome-scale metabolic model of Campylobacter lanienae NCTC 13004: 3 reactions and 1 gene.
The model file names no subsystems; reactions are grouped by the subsystem or pathway that their identifiers have in BiGG, VMH, KEGG or MetaCyc, so a group may be only a fragment of its pathway.

1. (-)-Limonene,NADPH:oxygen oxidoreductase (6-hydroxylating), EC 1.14.13.48
   Limonene + NADPH + O2 + H+ => (-)-trans-Carveol + H2O + NADP  (cytosol)
   Genes: ag:AAC25032

2. Carveol Dehydrogenase, EC 1.1.1.243
   NADP + (-)-trans-Carveol <=> Carvol + NADPH + H+  (cytosol)
   Genes: ag:AAC25032

3. (-)-Limonene,NADPH:oxygen oxidoreductase (7-hydroxylating), EC 1.14.13.49
   NADPH + O2 + H+ + Limonene => Perillyl alcohol + H2O + NADP  (cytosol)
   Genes: ag:AAC25032

Subsystem: Monoterpenoid biosynthesis